L-cysteine biosynthesis in Halobacillus aidingensis

Class: Amino-acid biosynthesis. Proteins placed by automatic annotation (unreviewed entries).

Sub-pathway: L-cysteine from L-serine
Step 1 of 2: serine O-acetyltransferase (EC 2.3.1.30). Genes: SAMN05421677_12467 (A0A1H0U6S4)
  L-serine + acetyl-CoA = O-acetyl-L-serine + CoA [RHEA:24560]
Step 2 of 2: cysteine synthase (EC 2.5.1.47). Genes: SAMN05421677_12344 (A0A1H0TYG9), SAMN05421677_1277 (A0A1H0UMT7)
  O-acetyl-L-serine + hydrogen sulfide = L-cysteine + acetate [RHEA:14829]
